Glutathione metabolism - Buteo buteo (common buzzard)
KEGG pathway bbut00480
Organism: Buteo buteo (common buzzard) (Eukaryotes > Animals > Birds > Accipitriformes)
Genes are placed on KEGG's reference pathway by orthology. The organism may not use every step.
Only part of this genome's gene assignments is listed here.
Class: Metabolism > Metabolism of other amino acids

## Glutathione biosynthesis, glutamate => glutathione (module M00118, complete in this genome)
1. L-Glutamate => gamma-L-Glutamyl-L-cysteine. ATP + L-Glutamate + L-Cysteine <=> ADP + Orthophosphate + gamma-L-Glutamyl-L-cysteine (R00894, EC 6.3.2.2). Catalysed by glutamate---cysteine ligase catalytic subunit: GCLC (142040907); glutamate---cysteine ligase regulatory subunit: GCLM (142036051).
2. gamma-L-Glutamyl-L-cysteine => Glutathione. ATP + gamma-L-Glutamyl-L-cysteine + Glycine <=> ADP + Orthophosphate + Glutathione (R00497, EC 6.3.2.3). Catalysed by glutathione synthase: GSS (142045495).

## Further reactions
- gamma-L-Glutamyl-L-cysteine => L-Cysteine + 5-Oxoproline. gamma-L-Glutamyl-L-cysteine <=> 5-Oxoproline + L-Cysteine (R02743, EC 4.3.2.9). Catalysed by gamma-glutamylcyclotransferase: GGCT (142042959).
- 5-Oxoproline => L-Glutamate. ATP + 5-Oxoproline + 2 H2O <=> ADP + Orthophosphate + L-Glutamate (R00251, EC 3.5.2.9). Catalysed by 5-oxoprolinase (ATP-hydrolysing): OPLAH (142029375).
- NADPH + Glutathione disulfide => NADP+ + Glutathione. 2 Glutathione + NADP+ <=> Glutathione disulfide + NADPH + H+ (R00115, EC 1.8.1.7). Catalysed by glutathione reductase (NADPH): GSR (142035919).
- Glutathione => Glutathione disulfide. Hydrogen peroxide + 2 Glutathione <=> Glutathione disulfide + 2 H2O (R00274, EC 1.11.1.9). Catalysed by glutathione peroxidase: GPX8 (142027515), GPX7 (142035228), GPX2 (142040486), GPX1 (142042734), GPX3 (142044193).
- Glutathione => Cys-Gly + L-Glutamate. Glutathione + H2O <=> Cys-Gly + L-Glutamate (R00494, EC 3.4.19.13). Catalysed by gamma-glutamyltranspeptidase / glutathione hydrolase: GGT7 (142045012); gamma-glutamyltranspeptidase / glutathione hydrolase / leukotriene-C4 hydrolase: GGT1 (142036453), GGT5 (142037340).
- Cys-Gly => Glycine + L-Cysteine. Cys-Gly + H2O <=> L-Cysteine + Glycine (R00899, EC 3.4.11.2). Catalysed by aminopeptidase N: ANPEP (142038857).
- Glutathione + L-Amino acid => (5-L-Glutamyl)-L-amino acid + Cys-Gly. Glutathione + L-Amino acid <=> Cys-Gly + (5-L-Glutamyl)-L-amino acid (R01262, EC 2.3.2.2). Catalysed by gamma-glutamyltranspeptidase / glutathione hydrolase: GGT7; gamma-glutamyltranspeptidase / glutathione hydrolase / leukotriene-C4 hydrolase: GGT1, GGT5.
- (5-L-Glutamyl)-L-amino acid <=> 5-Oxoproline + L-Amino acid (R03749, EC 4.3.2.9). Catalysed by gamma-glutamylcyclotransferase: GGCT.
- Glutathione => Glutathione disulfide. Insulin + 2 Glutathione <=> Reduced insulin + Glutathione disulfide (R02824, EC 1.8.4.2). Catalysed by protein-disulfide reductase (glutathione): TXNDC12 (142035219).
- RX + Glutathione => R-S-Glutathione. RX + Glutathione <=> Halide + R-S-Glutathione (R03522, EC 2.5.1.18). Catalysed by prostaglandin-H2 D-isomerase / glutathione transferase: HPGDS (142040770); glutathione S-transferase kappa 1: GSTK1 (142033968); glutathione transferase: LANCL1 (142031072).
- R-S-Glutathione => R-S-Cysteinylglycine + L-Glutamate. R-S-Glutathione + H2O <=> R-S-Cysteinylglycine + L-Glutamate (R03916, EC 2.3.2.2). Catalysed by gamma-glutamyltranspeptidase / glutathione hydrolase: GGT7; gamma-glutamyltranspeptidase / glutathione hydrolase / leukotriene-C4 hydrolase: GGT1, GGT5.
- R-S-Cysteinylglycine => S-Substituted L-cysteine + Glycine. R-S-Cysteinylglycine + H2O <=> S-Substituted L-cysteine + Glycine (R04951, EC 3.4.11.2). Catalysed by aminopeptidase N: ANPEP.
- Glutathione => Glutathione disulfide. Protein dithiol + Glutathione disulfide <=> Protein disulfide + 2 Glutathione (R03915, EC 1.8.4.2). Catalysed by protein-disulfide reductase (glutathione): TXNDC12.
- Glutathione <=> Cys-Gly + 5-Oxoproline (R11861, EC 4.3.2.7). Catalysed by glutathione-specific gamma-glutamylcyclotransferase: CHAC1 (142032266), CHAC2 (142034313).
- Glutathione => Glutathione disulfide. 2 Glutathione + ROOH <=> Glutathione disulfide + H2O + ROH (R12578, EC 1.11.1.27). Catalysed by peroxiredoxin 6: PRDX6 (142035847).
- Spermidine => Spermine. S-Adenosylmethioninamine + Spermidine <=> 5'-Methylthioadenosine + Spermine (R02869, EC 2.5.1.22). Catalysed by spermine synthase: SMS (142033533).
- Tryparedoxin => Tryparedoxin disulfide. 2'-Deoxyribonucleoside diphosphate + Tryparedoxin disulfide + H2O <=> Ribonucleoside diphosphate + Tryparedoxin (R08363, EC 1.17.4.1). Catalysed by ribonucleoside-diphosphate reductase subunit M1: RRM1 (142041472); ribonucleoside-diphosphate reductase subunit M2: RRM2B (142029226), RRM2 (142041211).
- Trypanothione => Trypanothione disulfide. 2'-Deoxyribonucleoside diphosphate + Trypanothione disulfide + H2O <=> Ribonucleoside diphosphate + Trypanothione (R08364, EC 1.17.4.1). Catalysed by ribonucleoside-diphosphate reductase subunit M1: RRM1; ribonucleoside-diphosphate reductase subunit M2: RRM2B, RRM2.
- NADP+ => NADPH. Isocitrate + NADP+ <=> 2-Oxoglutarate + CO2 + NADPH + H+ (R00267, EC 1.1.1.42). Catalysed by isocitrate dehydrogenase: IDH1 (142031213), IDH2 (142038860).
- NADP+ => NADPH. 6-Phospho-D-gluconate + NADP+ <=> D-Ribulose 5-phosphate + CO2 + NADPH + H+ (R01528, EC 1.1.1.44). Catalysed by 6-phosphogluconate dehydrogenase: PGD (142030888).
- L-Ornithine => Putrescine. L-Ornithine <=> Putrescine + CO2 (R00670, EC 4.1.1.17). Catalysed by ornithine decarboxylase: ODC1 (142040845).

## Modules complete in this genome
- Glutathione biosynthesis, glutamate => glutathione (M00118)
